Protein modification > phosphorylation > TKL protein kinase superfamily (part 1 of 2)
Chenopodium quinoa, MapMan bin assignment (PLAZA 5.0)

Identifier: 18.4.1
Parent bin: Protein modification > phosphorylation
Child terms with annotated genes: Protein modification > phosphorylation > TKL protein kinase superfamily > protein kinase (LRR-I) (11); Protein modification > phosphorylation > TKL protein kinase superfamily > LRR-X protein kinase families (28); Protein modification > phosphorylation > TKL protein kinase superfamily > protein kinase (LRR-XI) (44); Protein modification > phosphorylation > TKL protein kinase superfamily > protein kinase (LRR-XII) (35); Protein modification > phosphorylation > TKL protein kinase superfamily > LRR-XIII protein kinase families (8); Protein modification > phosphorylation > TKL protein kinase superfamily > protein kinase (LRR-XIV) (1); Protein modification > phosphorylation > TKL protein kinase superfamily > protein kinase (LRR-XV) (9); Protein modification > phosphorylation > TKL protein kinase superfamily > protein kinase (CrlRLK1) (26); Protein modification > phosphorylation > TKL protein kinase superfamily > protein kinase (DUF26) (61); Protein modification > phosphorylation > TKL protein kinase superfamily > protein kinase (Extensin) (12); Protein modification > phosphorylation > TKL protein kinase superfamily > protein kinase (L-lectin) (52); Protein modification > phosphorylation > TKL protein kinase superfamily > protein kinase (LRR-II) (14); Protein modification > phosphorylation > TKL protein kinase superfamily > protein kinase (LRK10-1-like) (15); Protein modification > phosphorylation > TKL protein kinase superfamily > protein kinase (LysM) (22); Protein modification > phosphorylation > TKL protein kinase superfamily > protein kinase (PERK) (17); Protein modification > phosphorylation > TKL protein kinase superfamily > protein kinase (RKF3) (6); Protein modification > phosphorylation > TKL protein kinase superfamily > G-Lectin protein kinase families (64); Protein modification > phosphorylation > TKL protein kinase superfamily > protein kinase (WAK/WAKL) (71); Protein modification > phosphorylation > TKL protein kinase superfamily > protein kinase (Crinkly-like) (10); Protein modification > phosphorylation > TKL protein kinase superfamily > protein kinase (C-Lectin) (1); Protein modification > phosphorylation > TKL protein kinase superfamily > URK kinase families (6); Protein modification > phosphorylation > TKL protein kinase superfamily > protein kinase (LRR-III) (43); Protein modification > phosphorylation > TKL protein kinase superfamily > protein kinase (MAP3K-RAF) (57); Protein modification > phosphorylation > TKL protein kinase superfamily > MLK protein kinase families (8); Protein modification > phosphorylation > TKL protein kinase superfamily > protein kinase (PERK-related) (7); Protein modification > phosphorylation > TKL protein kinase superfamily > receptor-like protein kinase (RLCK-II) (2); Protein modification > phosphorylation > TKL protein kinase superfamily > receptor-like protein kinase (RLCK-IV) (6); Protein modification > phosphorylation > TKL protein kinase superfamily > receptor-like protein kinase (RLCK-V) (13); Protein modification > phosphorylation > TKL protein kinase superfamily > receptor-like protein kinase (RLCK-VI) (18); Protein modification > phosphorylation > TKL protein kinase superfamily > RLCK-VII receptor-like protein kinase families (62); Protein modification > phosphorylation > TKL protein kinase superfamily > RLCK-VIII receptor-like protein kinase families (11); Protein modification > phosphorylation > TKL protein kinase superfamily > RLCK-IX receptor-like protein kinase families (29); Protein modification > phosphorylation > TKL protein kinase superfamily > protein kinase (LRR-IV) (6); Protein modification > phosphorylation > TKL protein kinase superfamily > receptor-like protein kinase (RLCK-X) (2); Protein modification > phosphorylation > TKL protein kinase superfamily > receptor-like protein kinase (RLCK-XI) (5); Protein modification > phosphorylation > TKL protein kinase superfamily > receptor-like protein kinase (RLCK-XII) (12); Protein modification > phosphorylation > TKL protein kinase superfamily > receptor-like protein kinase (RLCK-XIII) (2); Protein modification > phosphorylation > TKL protein kinase superfamily > receptor-like protein kinase (RLCK-XV) (2); Protein modification > phosphorylation > TKL protein kinase superfamily > receptor-like protein kinase (RLCK-Os) (2); Protein modification > phosphorylation > TKL protein kinase superfamily > protein kinase (LRR-V) (12); Protein modification > phosphorylation > TKL protein kinase superfamily > LRR-VI protein kinase families (18); Protein modification > phosphorylation > TKL protein kinase superfamily > protein kinase (LRR-VII) (14); Protein modification > phosphorylation > TKL protein kinase superfamily > LRR-VIII protein kinase families (21); Protein modification > phosphorylation > TKL protein kinase superfamily > protein kinase (LRR-IX) (12)

Protein modification > phosphorylation > TKL protein kinase superfamily > protein kinase (LRR-I) (11):
- AUR62009469
- AUR62023147
- AUR62034199
- LOC110687720 (probable LRR receptor-like serine/threonine-protein kinase At5g48740)
- LOC110688624 (probable LRR receptor-like serine/threonine-protein kinase At5g48740)
- LOC110693154 (calcium/calmodulin-regulated receptor-like kinase 1)
- LOC110697703 (probable LRR receptor-like serine/threonine-protein kinase At1g67720)
- LOC110702724 (probable LRR receptor-like serine/threonine-protein kinase At1g67720)
- LOC110710226 (probable LRR receptor-like serine/threonine-protein kinase At1g67720)
- LOC110712548 (probable LRR receptor-like serine/threonine-protein kinase At1g67720)
- LOC110728125 (probable LRR receptor-like serine/threonine-protein kinase At5g48740)

Protein modification > phosphorylation > TKL protein kinase superfamily > LRR-X protein kinase families (28):
- AUR62003647
- AUR62008474
- AUR62012211
- AUR62017810
- AUR62017957
- AUR62020939
- AUR62021297
- AUR62021617
- AUR62023574
- AUR62024439
- AUR62028640
- AUR62036178
- AUR62039446
- AUR62040578
- LOC110687998 (tyrosine-sulfated glycopeptide receptor 1-like)
- LOC110689709 (probable inactive receptor kinase At1g27190)
- LOC110692347 (leucine-rich repeat receptor protein kinase MSP1-like)
- LOC110699238 (systemin receptor SR160-like)
- LOC110700257 (probably inactive leucine-rich repeat receptor-like protein kinase At5g48380)
- LOC110701039 (probably inactive leucine-rich repeat receptor-like protein kinase At5g48380)
- LOC110707277 (leucine-rich repeat receptor-like tyrosine-protein kinase PXC3)
- LOC110711577 (leucine-rich repeat receptor protein kinase MSP1-like)
- LOC110713701 (probable inactive receptor kinase At1g27190)
- LOC110714575 (LRR receptor-like serine/threonine-protein kinase GSO2)
- LOC110726678 (tyrosine-sulfated glycopeptide receptor 1-like)
- LOC110728018 (probable inactive receptor kinase At1g27190)
- LOC110736369 (probably inactive leucine-rich repeat receptor-like protein kinase At5g48380)
- LOC110737672 (phytosulfokine receptor 2-like)

Protein modification > phosphorylation > TKL protein kinase superfamily > protein kinase (LRR-XI) (44):
LOC110689705, AUR62040553, LOC110722349, LOC110693675, AUR62011270, AUR62035397, LOC110728022, LOC110704738, LOC110700354, LOC110736723, LOC110721131, LOC110714492, AUR62006627, LOC110713318, AUR62034952, AUR62026625, LOC110688742, LOC110705555, LOC110713341, AUR62031078, LOC110717884, AUR62024381, LOC110731859, AUR62011202, LOC110706399,
LOC110685472, AUR62035648, AUR62035311, AUR62040755, AUR62035761, AUR62013285, LOC110727602, AUR62000279, LOC110725251, LOC110686354, AUR62006984, AUR62034879, LOC110707060, LOC110727377, LOC110689292, LOC110736734, AUR62008890, LOC110701412, LOC110703815

Protein modification > phosphorylation > TKL protein kinase superfamily > protein kinase (LRR-XII) (35):
- AUR62003277
- AUR62009345
- AUR62010124
- AUR62011365
- AUR62011373
- AUR62011611
- AUR62013120
- AUR62016690
- AUR62016695
- AUR62025456
- AUR62030252
- AUR62031262
- AUR62034659
- AUR62040564
- LOC110689715 (MDIS1-interacting receptor like kinase 2-like)
- LOC110689716 (MDIS1-interacting receptor like kinase 2-like)
- LOC110689725 (MDIS1-interacting receptor like kinase 2-like)
- LOC110690414 (LRR receptor-like serine/threonine-protein kinase FLS2)
- LOC110698509 (probable LRR receptor-like serine/threonine-protein kinase At3g47570)
- LOC110698510 (probable LRR receptor-like serine/threonine-protein kinase At3g47570)
- LOC110698735 (probable LRR receptor-like serine/threonine-protein kinase At3g47570)
- LOC110698920 (probable LRR receptor-like serine/threonine-protein kinase At3g47570)
- LOC110703322 (putative receptor-like protein kinase At3g47110)
- LOC110704859 (uncharacterized LOC110704859)
- LOC110705039 (probable LRR receptor-like serine/threonine-protein kinase At3g47570)
- LOC110705041 (probable LRR receptor-like serine/threonine-protein kinase At3g47570)
- LOC110705042 (putative receptor-like protein kinase At3g47110)
- LOC110706080 (probable LRR receptor-like serine/threonine-protein kinase At3g47570)
- LOC110711551 (LRR receptor-like serine/threonine-protein kinase EFR)
- LOC110715970 (putative leucine-rich repeat receptor-like serine/threonine-protein kinase At2g24130)
- LOC110721880 (putative leucine-rich repeat receptor-like serine/threonine-protein kinase At2g24130)
- LOC110723643 (putative receptor-like protein kinase At3g47110)
- LOC110727677 (MDIS1-interacting receptor like kinase 2-like)
- LOC110727998 (MDIS1-interacting receptor like kinase 2-like)
- LOC110728612 (LRR receptor-like serine/threonine-protein kinase FLS2)

Protein modification > phosphorylation > TKL protein kinase superfamily > LRR-XIII protein kinase families (8):
- AUR62039569
- LOC110692786 (LRR receptor-like serine/threonine-protein kinase FEI 2)
- LOC110700530 (LRR receptor-like serine/threonine-protein kinase FEI 2)
- LOC110705369 (LRR receptor-like serine/threonine-protein kinase ERECTA)
- LOC110710156 (LRR receptor-like serine/threonine-protein kinase ERECTA)
- LOC110726511 (LRR receptor-like serine/threonine-protein kinase FEI 2)
- LOC110732705 (LRR receptor-like serine/threonine-protein kinase FEI 2)
- LOC110737890 (receptor-like serine/threonine-protein kinase At1g78530)

Protein modification > phosphorylation > TKL protein kinase superfamily > protein kinase (LRR-XIV) (1):
LOC110698463

Protein modification > phosphorylation > TKL protein kinase superfamily > protein kinase (LRR-XV) (9):
AUR62003095, AUR62007913, AUR62009227, AUR62017437, AUR62037817, AUR62040226, LOC110705525, LOC110705527, LOC110740242

Protein modification > phosphorylation > TKL protein kinase superfamily > protein kinase (CrlRLK1) (26):
- AUR62025985
- AUR62009500
- LOC110726405 (probable receptor-like protein kinase At5g61350)
- LOC110720318 (putative receptor-like protein kinase At5g39000)
- AUR62015615
- LOC110693861 (probable receptor-like protein kinase At5g24010)
- LOC110724973 (receptor-like protein kinase ANXUR1)
- LOC110731665 (receptor-like protein kinase FERONIA)
- AUR62042675
- AUR62027852
- LOC110694964 (receptor-like protein kinase ANXUR1)
- LOC110700640 (probable receptor-like protein kinase At5g61350)
- AUR62019012
- AUR62009497
- LOC110698425 (probable receptor-like protein kinase At4g39110)
- AUR62042672
- LOC110690731 (receptor-like protein kinase FERONIA)
- LOC110705793 (receptor-like protein kinase FERONIA)
- AUR62024390
- LOC110705798 (receptor-like protein kinase FERONIA)
- AUR62035984
- LOC110693214 (receptor-like protein kinase THESEUS 1)
- LOC110705797 (receptor-like protein kinase FERONIA)
- AUR62019011
- LOC110729598 (probable receptor-like protein kinase At5g24010)
- LOC110705129 (probable receptor-like protein kinase At4g39110)

Protein modification > phosphorylation > TKL protein kinase superfamily > protein kinase (DUF26) (61):
AUR62012610 AUR62012591 AUR62012611 AUR62012607 AUR62012603 LOC110694201 AUR62012632 LOC110690969 AUR62012614 AUR62005424 AUR62012633 LOC110693442 AUR62012564 LOC110693426 LOC110702160 LOC110731404 LOC110693427 LOC110721658 AUR62012634 AUR62012565 AUR62012630 LOC110711098 AUR62012597 LOC110693465 AUR62012563
LOC110711524 AUR62012601 AUR62028874 AUR62012590 AUR62012598 AUR62014588 LOC110693466 AUR62014591 LOC110693443 AUR62012618 LOC110712746 LOC110712755 AUR62014609 AUR62042393 AUR62012562 AUR62042404 LOC110693419 AUR62012602 LOC110728852 LOC110693467 AUR62022022 AUR62012620 LOC110693425 LOC110737041 LOC110693418
AUR62005683 AUR62037859 AUR62012626 AUR62035860 AUR62022036 AUR62012592 AUR62014601 AUR62036131 AUR62011634 AUR62012593 LOC110693339

Protein modification > phosphorylation > TKL protein kinase superfamily > protein kinase (Extensin) (12):
AUR62005085, AUR62038138, LOC110683084, LOC110684314, LOC110689678, LOC110699718, LOC110709102, LOC110712903, LOC110728046, LOC110733029, LOC110734284, LOC110736964

Protein modification > phosphorylation > TKL protein kinase superfamily > protein kinase (L-lectin) (52):
LOC110722312, AUR62020034, AUR62001742, LOC110689476, LOC110707010, AUR62040495, AUR62028107, AUR62020028, LOC110683349, AUR62034252, AUR62003328, LOC110693773, LOC110688372, LOC110683348, AUR62041776, AUR62031496, AUR62025465, AUR62015359, LOC110689556, AUR62034249, LOC110683355, AUR62020027, LOC110683347, LOC110734504, AUR62012370,
LOC110683346, AUR62029358, AUR62031121, AUR62012128, LOC110683345, LOC110683350, AUR62029521, AUR62044640, LOC110727993, AUR62013975, AUR62026756, AUR62041777, LOC110727351, AUR62020029, AUR62031498, AUR62034244, LOC110735514, LOC110683351, AUR62034245, AUR62012023, AUR62034242, LOC110688373, AUR62031118, AUR62001740, AUR62001741,
AUR62034243, LOC110683352

Protein modification > phosphorylation > TKL protein kinase superfamily > protein kinase (LRR-II) (14):
- AUR62028389
- AUR62035433
- AUR62035434
- AUR62039770
- LOC110682223 (probable LRR receptor-like serine/threonine-protein kinase At5g10290)
- LOC110682814 (somatic embryogenesis receptor kinase 2)
- LOC110686007 (protein NSP-INTERACTING KINASE 1-like)
- LOC110688695 (BRASSINOSTEROID INSENSITIVE 1-associated receptor kinase 1-like)
- LOC110691458 (probable LRR receptor-like serine/threonine-protein kinase At5g45780)
- LOC110694197 (protein NSP-INTERACTING KINASE 3-like)
- LOC110709080 (protein NSP-INTERACTING KINASE 3-like)
- LOC110718223 (probable LRR receptor-like serine/threonine-protein kinase At5g10290)
- LOC110720722 (protein NSP-INTERACTING KINASE 1-like)
- LOC110736605 (probable LRR receptor-like serine/threonine-protein kinase At5g63710)

Protein modification > phosphorylation > TKL protein kinase superfamily > protein kinase (LRK10-1-like) (15):
AUR62002824 AUR62009020 AUR62010140 AUR62010142 AUR62026478 AUR62029905 AUR62037287 LOC110694749 LOC110694772 LOC110698046 LOC110702928 LOC110720361 LOC110740225 LOC110740244 LOC110740266

Protein modification > phosphorylation > TKL protein kinase superfamily > protein kinase (LysM) (22):
- LOC110728030 (serine/threonine receptor-like kinase NFP)
- AUR62025430
- AUR62003207
- AUR62003208
- LOC110705410 (chitin elicitor receptor kinase 1-like)
- AUR62008808
- AUR62022651
- LOC110689914 (protein LYK2-like)
- LOC110730936 (protein LYK5-like)
- LOC110686228 (lysM domain receptor-like kinase 4)
- AUR62003206
- AUR62008845
- AUR62008026
- LOC110712287 (protein LYK5-like)
- AUR62022212
- LOC110686225 (lysM domain receptor-like kinase 4)
- LOC110689697 (serine/threonine receptor-like kinase NFP)
- LOC110699161 (protein LYK5-like)
- LOC110729873 (lysM domain receptor-like kinase 3)
- LOC110689694 (serine/threonine receptor-like kinase NFP)
- AUR62008027
- AUR62033195

Protein modification > phosphorylation > TKL protein kinase superfamily > protein kinase (PERK) (17):
- AUR62002960
- AUR62003164
- AUR62007766
- AUR62007984
- AUR62008949
- AUR62009334
- AUR62010983
- AUR62010984
- AUR62011634
- AUR62014552
- AUR62016465
- AUR62016728
- AUR62021492
- AUR62021493
- AUR62023020
- LOC110698478 (putative proline-rich receptor-like protein kinase PERK6)
- LOC110698763 (proline-rich receptor-like protein kinase PERK15)

Protein modification > phosphorylation > TKL protein kinase superfamily > protein kinase (RKF3) (6):
AUR62000216 AUR62007447 AUR62027287 AUR62039134 LOC110700992 LOC110706850

Protein modification > phosphorylation > TKL protein kinase superfamily > G-Lectin protein kinase families (64):
AUR62022265, AUR62014877, AUR62008176, LOC110714377, AUR62012517, AUR62002386, LOC110731142, LOC110714652, AUR62019176, AUR62031509, LOC110725291, AUR62012532, AUR62022258, LOC110729545, LOC110693487, LOC110693484, AUR62031085, AUR62014675, LOC110693378, LOC110715237, LOC110726963, LOC110731274, LOC110686023, AUR62000235, AUR62006582,
AUR62031508, AUR62028757, LOC110702014, LOC110693367, LOC110725292, LOC110715238, LOC110693376, AUR62012397, AUR62012522, AUR62002385, AUR62012519, LOC110695006, AUR62012529, AUR62038930, LOC110738896, AUR62012533, LOC110693488, AUR62012530, LOC110736091, LOC110693923, LOC110703084, AUR62014667, AUR62012516, AUR62014682, LOC110693485,
LOC110729958, LOC110701016, AUR62024412, AUR62012526, LOC110693492, AUR62014670, AUR62012535, AUR62031455, AUR62012525, LOC110707251, LOC110738743, AUR62037358, AUR62012518, AUR62011525

Protein modification > phosphorylation > TKL protein kinase superfamily > protein kinase (WAK/WAKL) (71):
- AUR62044673
- LOC110738648 (wall-associated receptor kinase 2-like)
- AUR62000340
- AUR62003449
- LOC110701122 (wall-associated receptor kinase-like 8)
- AUR62006684
- LOC110706539 (wall-associated receptor kinase-like 20)
- AUR62030829
- LOC110723281 (wall-associated receptor kinase-like 14)
- AUR62000363
- LOC110701109 (putative wall-associated receptor kinase-like 16)
- LOC110694630 (wall-associated receptor kinase-like 6)
- LOC110701149 (wall-associated receptor kinase-like 1)
- LOC110701145 (wall-associated receptor kinase-like 8)
- LOC110736454 (wall-associated receptor kinase-like 8)
- LOC110705833 (wall-associated receptor kinase 5-like)
- AUR62006706
- LOC110701130 (wall-associated receptor kinase-like 6)
- LOC110694759 (wall-associated receptor kinase 5-like)
- AUR62003452
- LOC110717825 (wall-associated receptor kinase 2-like)
- LOC110718109 (wall-associated receptor kinase 1-like)
- AUR62003454
- LOC110692722 (wall-associated receptor kinase-like 14)
- LOC110717791 (wall-associated receptor kinase 2-like)
- LOC110736444 (wall-associated receptor kinase-like 8)
- AUR62023817
- LOC110705494 (wall-associated receptor kinase 2-like)
- AUR62006676
- LOC110684535 (putative wall-associated receptor kinase-like 16)
- LOC110717951 (putative wall-associated receptor kinase-like 16)
- AUR62006680
- LOC110705834 (putative wall-associated receptor kinase-like 16)
- AUR62032419
- AUR62043959
- LOC110722298 (wall-associated receptor kinase-like 20)
- AUR62027718
- AUR62006683
- AUR62043510
- AUR62043044
- AUR62006709
- AUR62006698
- LOC110727893 (wall-associated receptor kinase 2-like)
- AUR62008453
- AUR62000346
- AUR62003627
- AUR62006677
- AUR62029392
- AUR62030352
- LOC110701123 (wall-associated receptor kinase-like 8)
- AUR62000336
- LOC110681738 (uncharacterized LOC110681738)
